Organism: Micromonospora costi. Proteins placed by automatic annotation (unreviewed entries).

Sub-pathway: L-glutamate 5-semialdehyde from L-glutamate
Step 1 of 2: glutamate 5-kinase (EC 2.7.2.11). Genes: proB (D7193_19730, A0A3B0A4M1)
  L-glutamate + ATP = L-glutamyl 5-phosphate + ADP [RHEA:14877]
Step 2 of 2: glutamate-5-semialdehyde dehydrogenase (EC 1.2.1.41). Genes: proA (D7193_19735, A0A3B0A2W8)
  L-glutamate 5-semialdehyde + phosphate + NADP(+) = L-glutamyl 5-phosphate + NADPH + H(+) [RHEA:19541]

Sub-pathway: L-proline from L-glutamate 5-semialdehyde
Step 1 of 1: pyrroline-5-carboxylate reductase (EC 1.5.1.2). Genes: proC (D7193_14125, A0A3B0A5M1)
  L-proline + NAD(+) = (S)-1-pyrroline-5-carboxylate + NADH + 2 H(+) [RHEA:14105]
  L-proline + NADP(+) = (S)-1-pyrroline-5-carboxylate + NADPH + 2 H(+) [RHEA:14109]

Not placed at a step:
Other members. Genes: rocD (D7193_17760, A0A3B0A2I3)

Pathway: L-proline biosynthesis (amino-acid biosynthesis) in Micromonospora costi.
